Protein modification > phosphorylation > TKL protein kinase superfamily > protein kinase (PERK-related)
Marchantia polymorpha, MapMan bin assignment (PLAZA 5.0)

Identifier: 18.4.1.32
Parent bin: Protein modification > phosphorylation > TKL protein kinase superfamily

Genes assigned to this bin (1):
- Mapoly0008s0180
